3-dehydroquinate biosynthesis I

Organism: Cucumis melo
Source: MuskmelonCyc enzyme list, placed on PMN pathways by enzyme name (computationally predicted pathway/genome database)

Identifier: PWY-6164
Pathway class: 3-Dehydroquinate Biosynthesis
Part of: chorismate biosynthesis I
Linked pathways: D-erythrose 4-phosphate -> pentose phosphate pathway (non-oxidative branch); 3-dehydroquinate -> chorismate biosynthesis from 3-dehydroquinate; phosphoenolpyruvate -> Glycolysis
Evidence in the reference record: experimental

Summary (from the reference record of this pathway):
Chorismate is an intermediate in the synthesis of three amino acids: L-phenylalanine, L-tyrosine and L-tryptophan. In addition it is a precursor of folic acid, ubiquinone, menaquinone, and enterochelin [PMID 4200844]. Chorismate is synthesized from 3-dehydroquinate, which can be synthesized in different pathways in different organisms. In this pathway, which describes 3-dehydroquinate biosynthesis in bacteria, it is synthesized from the common central metabolism intermediate D-erythrose 4-phosphate in two steps. The pathway describes the first part of the shikimate pathway (see chorismate biosynthesis I), and is found in prokaryotes (mostly bacteria) and several eukaryotes, including ascomycete fungi, apicomplexans, plants and algae [PMID 16963634]. In Escherichia coli, the first reaction in the pathway is catalyzed by three separate enzymes, each of which is subject to feedback inhibition by one of the three amino acids that are synthesized from chorismate - L-phenylalanine, L-tyrosine and L-tryptophan. The enzyme subject to regulation by tryptophan (encoded by aroH) cannot be inhibited more than 60 percent, ensuring that sufficient enzymatic activity is present to permit synthesis of the other four metabolites synthesized from chorismate even in the presence of all three amino acids.

Steps:
1. phosphoenolpyruvate + D-erythrose 4-phosphate + H2O => 3-deoxy-D-arabino-heptulosonate 7-phosphate + phosphate (EC 2.5.1.54; DAHPSYN-RXN)
   enzyme: 3-deoxy-7-phosphoheptulonate synthase, encoded by MELO3C014175.2, MELO3C007744.2, MELO3C018622.2, MELO3C011037.2
2. 3-deoxy-D-arabino-heptulosonate 7-phosphate => 3-dehydroquinate + phosphate (EC 4.2.3.4; 3-DEHYDROQUINATE-SYNTHASE-RXN)
   enzyme: 3-dehydroquinate synthase, encoded by MELO3C013755.2

Genes (5): MELO3C014175.2, MELO3C007744.2, MELO3C018622.2, MELO3C011037.2, MELO3C013755.2
